D-glycero-D-manno-heptose 7-phosphate biosynthesis in Pseudomonas mangrovi

Class: Carbohydrate biosynthesis. Proteins placed by automatic annotation (unreviewed entries).

Sub-pathway: D-glycero-alpha-D-manno-heptose 7-phosphate and D-glycero-beta-D-manno-heptose 7-phosphate from sedoheptulose 7-phosphate
Step 1 of 1: D-sedoheptulose-7-phosphate isomerase (EC 5.3.1.28). Genes: gmhA (DBO85_01040, A0A2T5PEU8)
  2 D-sedoheptulose 7-phosphate = D-glycero-alpha-D-manno-heptose 7-phosphate + D-glycero-beta-D-manno-heptose 7-phosphate [RHEA:27489]
